Organism: Lactuca sativa
Source: MapMan bin assignment (PLAZA 5.0)

Di-/tricarboxylate transporter (1):
Lsat_1_v5_gn_7_13740

Dicarboxylate:malate antiporter (5):
Lsat_1_v5_gn_1_66101, Lsat_1_v5_gn_5_108701, Lsat_1_v5_gn_5_46480, Lsat_1_v5_gn_5_46500, Lsat_1_v5_gn_9_116800

MapMan bin: Solute transport > carrier-mediated transport > IT superfamily > DASS family
Identifier: 24.2.7.1
Parent bin: Solute transport > carrier-mediated transport > IT superfamily
Child terms with annotated genes: Solute transport > carrier-mediated transport > IT superfamily > DASS family > di-/tricarboxylate transporter (TDT) (1); Solute transport > carrier-mediated transport > IT superfamily > DASS family > dicarboxylate:malate antiporter (DIT) (5)
